Organism: Cylindrospermopsis raciborskii N8, genome GCF_018139025.1 (Cyanobacteriota); 5 of 6 orthologous groups of one pathway present.

- GdhA, Glutamate dehydrogenase (COG0334; EC 1.4.1.2;EC 1.4.1.4): J9B92_RS04010 (WP_006277791.1, 349 aa)
  L-glutamate + NAD(+) + H2O = 2-oxoglutarate + NH4(+) + NADH + H(+); L-glutamate + NADP(+) + H2O = 2-oxoglutarate + NH4(+) + NADPH + H(+)
- GlnA, Glutamine synthetase (COG0174; EC 6.3.1.2): J9B92_RS13440 (WP_057178630.1, 477 aa)
  L-glutamate + NH4(+) + ATP = L-glutamine + ADP + phosphate + H(+)
- GltB1, Glutamate synthase domain 1 (COG0067; EC 1.4.1.13): J9B92_RS01815 (WP_211942084.1, 1546 aa)
  2 L-glutamate + NADP(+) = L-glutamine + 2-oxoglutarate + NADPH + H(+)
- GltB2, Glutamate synthase domain 2 (COG0069; EC 1.4.1.13): J9B92_RS01815 (WP_211942084.1, 1546 aa)
  2 L-glutamate + NADP(+) = L-glutamine + 2-oxoglutarate + NADPH + H(+)
- GltB3, Glutamate synthase domain 3 (COG0070; EC 1.4.1.13): J9B92_RS01815 (WP_211942084.1, 1546 aa)
  2 L-glutamate + NADP(+) = L-glutamine + 2-oxoglutarate + NADPH + H(+)
Not found in this genome: GltD (COG0493)

Pathway or system: Glutamine biosynthesis.
